Oxidative phosphorylation in Melghiribacillus thermohalophilus

Class: Energy metabolism. Proteins placed by automatic annotation (unreviewed entries).

Member: cytochrome-c oxidase (EC 7.1.1.9). Genes: EDD68_101266 (A0A4R3NB88)
  4 Fe(II)-[cytochrome c] + O2 + 8 H(+)(in) = 4 Fe(III)-[cytochrome c] + 2 H2O + 4 H(+)(out) [RHEA:11436]
